23S rRNA modification in Methylobacter S3L5C

Genome GCF_022788635.1 (Gammaproteobacteria); 8 of 12 orthologous groups present.

- RlmE, 23S rRNA U2552 (ribose-2'-O)-methylase RlmE/FtsJ (COG0293; EC 2.1.1.166): KKZ03_RS01100 (WP_243219440.1, 205 aa)
- RlmH, 23S rRNA pseudoU1915 N3-methylase RlmH (COG1576; EC 2.1.1.177): KKZ03_RS02690 (WP_243219882.1, 155 aa)
- RlmJ, 23S rRNA A2030 N6-methylase RlmJ (COG2961; EC 2.1.1.266): KKZ03_RS12260 (WP_243217131.1, 280 aa)
- RlmK, 23S rRNA G2069 N7-methylase RlmK or C1962 C5-methylase RlmI (COG1092; EC 2.1.1.264): KKZ03_RS01685 (WP_243219681.1, 398 aa), KKZ03_RS16985 (WP_243217972.1, 772 aa)
- RlmL, 23S rRNA G2445 N2-methylase RlmL (COG0116; EC 2.1.1.173): KKZ03_RS16985 (WP_243217972.1, 772 aa)
- RlmN, 23S rRNA A2503 and tRNA A37 adenine C2-methylase RlmN (COG0820; EC 2.1.1.192): KKZ03_RS09435 (WP_243221236.1, 375 aa), KKZ03_RS19065 (WP_243218335.1, 351 aa)
- RlhA, 23S rRNA C2501 and tRNA U34 5'-hydroxylation protein RlhA/YrrN/YrrO (COG0826): KKZ03_RS17745 (WP_243218113.1, 453 aa)
- RluA, 23S rRNA- or tRNA-specific pseudouridine synthase RluA (COG0564; EC 5.4.99.28;EC 5.4.99.29): KKZ03_RS02560 (WP_243219849.1, 314 aa), KKZ03_RS17280 (WP_243218029.1, 318 aa)
Not found in this genome: RlmF (COG3129), RlmM (COG2933), MrnC (COG1939), YhaM (COG3481)
